Polyprenyl Metabolism in Corynebacterium riegelii PUDD 83A45
Subsystem of EMBL GEMs Corynebacterium riegelii PUDD 83A45, a genome-scale metabolic model of Corynebacterium riegelii PUDD 83A45. It holds 4 reactions and 1 gene.
The model file names no subsystems; reactions are grouped by the subsystem or pathway that their identifiers have in BiGG, VMH, KEGG or MetaCyc, so a group may be only a fragment of its pathway.

1. DCPDPS
   Farnesyl diphosphate + 7 Isopentenyl diphosphate -> 7 Diphosphate + (E,E,E,E,E,E,E,Z,Z) Decaprenyl diphosphate  (cytosol)

2. UDPDPS2
   Isopentenyl diphosphate + (E,E,E,E,E,E,E,Z,Z) Decaprenyl diphosphate -> Diphosphate + Undecaprenyl diphosphate  (cytosol)
   Genes: AK829_RS00715 [WP_052203390_1]

3. Decaprenyl synthase (DPPS), EC 2.5.1.91
   Farnesyl diphosphate + 7 Isopentenyl diphosphate -> 7 Diphosphate + All trans Decaprenyl diphosphate  (cytosol)

4. Undecaprenyl-diphosphate synthase (UDPDPS)
   Isopentenyl diphosphate + All trans Decaprenyl diphosphate -> Diphosphate + Undecaprenyl diphosphate  (cytosol)
   Genes: AK829_RS00715 [WP_052203390_1]